Organism: Aspergillus fumigatus Af293. Proteins placed by automatic annotation (unreviewed entries).

Sub-pathway: CTP from cytidine
Step 1 of 3: uridine/cytidine kinase (EC 2.7.1.48). Genes: AFUA_2G05430 (Q4WHH0)
  cytidine + ATP = CMP + ADP + H(+) [RHEA:24674]
  uridine + ATP = UMP + ADP + H(+) [RHEA:16825]

Pathway: CTP biosynthesis via salvage pathway (pyrimidine metabolism) in Aspergillus fumigatus Af293.
